A KEGG organism pathway
Organism: Brachypodium distachyon (stiff brome) (Eukaryotes > Plants > Monocots > Grass family)
Derived from the reference map by orthology, which does not show that the pathway is active here.

Interactions and regulation (reference wiring, genes placed by orthology)
- Key: -> activation, -| inhibition, => induced expression, =| repressed expression, --- binding, -+- dissociation, ..> indirect effect, -/- lost interaction, ... state change.
- 100825765 [iscS] -> 100825821 [TST]/100827678 [TST]/100832079 [TST]
- 100825821 [TST]/100827678 [TST]/100832079 [TST] -> 100842319 [MOCS3]
- 100837997 [CTU1] -> 100821158 [CTU2]
- 100825765 [iscS] -> 100842319 [MOCS3]
- 100822830 [URM1] -> 100842319 [MOCS3]
- 104584667 [MOCS2B] --- 100842319 [MOCS3]; 100845715 [MOCS2A]

Genes
- 100825765: cysteine desulfurase, mitochondrial [K04487; EC 2.8.1.7]
- 100825821: thiosulfate/3-mercaptopyruvate sulfurtransferase 1, mitochondrial isoform X1 [K01011; EC 2.8.1.1, 2.8.1.2]
- 100827678: thiosulfate/3-mercaptopyruvate sulfurtransferase 1, mitochondrial isoform X2 [K01011; EC 2.8.1.1, 2.8.1.2]
- 100832079: thiosulfate/3-mercaptopyruvate sulfurtransferase 2 isoform X1 [K01011; EC 2.8.1.1, 2.8.1.2]
- 100822830: ubiquitin-related modifier 1 homolog [K12161]
- 100842319: adenylyltransferase and sulfurtransferase MOCS3-1 [K11996; EC 2.7.7.80, 2.8.1.11]
- 100837997: cytoplasmic tRNA 2-thiolation protein 1 [K14168; EC 2.7.7.-]
- 100821158: cytoplasmic tRNA 2-thiolation protein 2 [K14169]
- 100845715: molybdopterin synthase sulfur carrier subunit [K21232]
- 104584667: molybdopterin synthase catalytic subunit [K03635; EC 2.8.1.12]
- 100846904: GTP 3',8-cyclase, mitochondrial isoform X3 [K03639; EC 4.1.99.22]
- 100821985: cyclic pyranopterin monophosphate synthase, mitochondrial [K03637; EC 4.6.1.17]

This pathway is Sulfur relay system - Brachypodium distachyon (stiff brome).
KEGG pathway bdi04122
Class: Genetic Information Processing > Folding, sorting and degradation

Ubiquitin and ubiquitin-like proteins (Ubls) are signalling messengers that control many cellular functions, such as cell proliferation, apoptosis, and DNA repair. It is suggested that Ub-protein modification evolved from prokaryotic sulfurtransfer systems. Molybdenum cofactor (Moco) and thiamin are sulfur-containing cofactors whose biosynthesis includes a key sulfur transfer step that uses unique sulfur carrier proteins, MoaD and ThiS. Ubiquitin, MoaD, and ThiS are all structurally related proteins whose C-termini are activated through adenylation by homologous E1-like enzymes. s2T biosynthesis may share similar chemistry with Moco and thiamin synthesis. In Saccharomyces cerevisiae, Urm1 and Uba4 function as part of a ubl protein conjugation system, though they have sequence homology to bacterial sulfur-transfer enzymes and the ability to function in sulfur transfer.
